Protein biosynthesis > translation initiation > Pre-Initiation Complex (PIC) module > eIF3 mRNA-to-PIC binding complex > component eIF3a
Prasinoderma coloniale, MapMan bin assignment (PLAZA 5.0)

Identifier: 17.4.1.3.1
Parent bin: Protein biosynthesis > translation initiation > Pre-Initiation Complex (PIC) module > eIF3 mRNA-to-PIC binding complex

Genes assigned to this bin (1):
- PRCOL_00004625
